Tyrosine metabolism - Sporomusa sphaeroides
KEGG pathway ssph00350
Organism: Sporomusa sphaeroides (Prokaryotes > Bacteria > other Bacillota > Sporomusa)
Genes are placed on KEGG's reference pathway by orthology. The organism may not use every step.
Class: Metabolism > Amino acid metabolism

## Reactions
  L-Tyrosine <=> 3-(4-Hydroxyphenyl)pyruvate. L-Tyrosine + 2-Oxoglutarate <=> 3-(4-Hydroxyphenyl)pyruvate + L-Glutamate (R00734, EC 2.6.1.1, 2.6.1.9). Catalysed by aspartate aminotransferase: SPSPH_002080; histidinol-phosphate aminotransferase: hisC_2 (SPSPH_027470).
  L-Tyrosine <=> Phenol. L-Tyrosine + H2O <=> Phenol + Pyruvate + Ammonia (R00728, EC 4.1.99.2). Catalysed by tyrosine phenol-lyase: tpl (SPSPH_037850).
  3,4-Dihydroxyphenylethyleneglycol <=> 3,4-Dihydroxymandelaldehyde. 3,4-Dihydroxyphenylethyleneglycol + NAD+ <=> 3,4-Dihydroxymandelaldehyde + NADH + H+ (R04880, EC 1.1.1.1). Catalysed by alcohol dehydrogenase: adhB_1 (SPSPH_010620), adhB_2 (SPSPH_023220).
